A KEGG organism pathway
Organism: Phalacrocorax aristotelis (European shag) (Eukaryotes > Animals > Birds > other Neoaves)
Genes are placed on KEGG's reference pathway by orthology. The organism may not use every step.
Only part of this genome's gene assignments is listed here.

Genes:
  MCM5 (142048777): DNA replication licensing factor MCM5 [K02209; EC 5.6.2.3]
  MCM7 (142050965): DNA replication licensing factor MCM7 [K02210; EC 5.6.2.3]
  MCM4 (142053386): DNA replication licensing factor MCM4 [K02212; EC 5.6.2.3]
  POLA1 (142059090): DNA polymerase alpha subunit A [K02320; EC 2.7.7.7]
  POLE (142064675): DNA polymerase epsilon subunit 1 [K02324; EC 2.7.7.7]
  POLE2 (142062227): DNA polymerase epsilon subunit 2 [K02325; EC 2.7.7.7]
  POLE3 (142065866): DNA polymerase epsilon subunit 3 [K02326; EC 2.7.7.7]
  POLD2 (142068230): DNA polymerase delta subunit 2 [K02328]
  MCM2 (142058584): DNA replication licensing factor MCM2 [K02540; EC 5.6.2.3]
  MCM3 (142054264): DNA replication licensing factor MCM3 [K02541; EC 5.6.2.3]
  MCM6 (142057227): DNA replication licensing factor MCM6 [K02542; EC 5.6.2.3]
  PRIM1 (142048738): DNA primase small subunit [K02684; EC 2.7.7.102]
  SSBP1 (142067946): single-strand DNA-binding protein [K03111]
  RNASEH1 (142054387): ribonuclease HI [K03469; EC 3.1.26.4]
  POLD3 (142062886): DNA polymerase delta subunit 3 [K03504]
  POLD4 (142058096): DNA polymerase delta subunit 4 [K03505]
  POLE4 (142049798): DNA polymerase epsilon subunit 4 [K03506; EC 2.7.7.7]
  FEN1 (142058059): flap endonuclease-1 [K04799; EC 3.1.-.-]
  PCNA (142068258): proliferating cell nuclear antigen [K04802]
  RPA1 (142065982): replication factor A1 [K07466]
  RPA3 (142052591): replication factor A3 [K10740]
  DNA2 (142064468): DNA replication ATP-dependent helicase/nuclease Dna2 [K10742; EC 5.6.2.3, 3.1.-.-]
  RNASEH2A (142048857): ribonuclease H2 subunit A [K10743; EC 3.1.26.4]
  RNASEH2B (142054123): ribonuclease H2 subunit B [K10744]
  RFC1 (142056580): replication factor C subunit 1 [K10754]
  RFC4 (142059585): replication factor C subunit 2/4 [K10755]
  RFC2 (142066213): replication factor C subunit 2/4 [K10755]
  RFC3 (142053410): replication factor C subunit 3/5 [K10756]
  RFC5 (142064738): replication factor C subunit 3/5 [K10756]

This pathway is DNA replication - Phalacrocorax aristotelis (European shag).
KEGG pathway parx03030
Class: Genetic Information Processing > Replication and repair
